Salmonella enterica subsp. enterica serovar Paratyphi A CMCC 50973

Carbohydrate-active enzymes of this genome, by CAZy family (locus or protein name [GenBank protein]).
Taxonomy ID: 54388
Lineage: cellular organisms; Bacteria; Pseudomonadati; Pseudomonadota; Gammaproteobacteria; Enterobacterales; Enterobacteriaceae; Salmonella; Salmonella enterica; Salmonella enterica subsp. enterica
Glycoside Hydrolases (GH) in 45 proteins; GlycosylTransferases (GT) in 45 proteins; Carbohydrate Esterases (CE) in 3 proteins; Carbohydrate-Binding Modules (CBM) in 11 proteins

GH1
  IT63_17720 [AJD96945.1]
  IT63_21290 [AJD97595.1]
GH3
  IT63_11095 [AJD95756.1]
  IT63_06305 [AJD94895.1]
GH4
  IT63_10550 [AJD95653.1]
  IT63_01455 [AJD94008.1]
GH8
  IT63_20490 [AJD97452.1]
GH13
  IT63_20715 (MalS) [AJD97493.1]
  IT63_02140 [AJD94134.1]
  IT63_07400 [AJD95088.1]
  IT63_09420 [AJD95452.1]
GH19+CBM73
  IT63_04100 [AJD94494.1]
GH23
  IT63_17990 (MltC) [AJD96994.1]
  IT63_16795 [AJD96778.1]
  IT63_02845 [AJD94255.1]
  IT63_04380 [AJD94544.1]
  IT63_08240 [AJD95241.1]
GH23+CBM50+CBM50
  IT63_15605 (MltD) [AJD96568.1]
GH24
  IT63_14985 [AJD96457.1]
  IT63_15915 [AJD96623.1]
  IT63_20430 (fragment) [AJD97442.1]
GH31
  IT63_00135 [AJD93783.1]
GH33
  IT63_10880 (fragment) [AJD95716.1]
GH37
  IT63_20420 (TreF) [AJD97440.1]
  IT63_08255 (TreA) [AJD95244.1]
GH43
  IT63_03665 [AJD94410.1]
GH73
  IT63_20705 [AJD97491.1]
  IT63_11220 (FlgJ) [AJD95780.1]
GH77
  IT63_20020 (MalQ) [AJD97365.1]
GH90
  IT63_14890 [AJD96438.1]
GH102
  IT63_17380 (MltA) [AJD96882.1]
GH103
  IT63_16570 [AJD96733.1]
GH105
  IT63_07655 [AJD95134.1]
GH108
  IT63_10920 [AJD95722.1]
  IT63_03000 [AJD94286.1]
GH127
  IT63_20790 [AJD97506.1]
GH186
  IT63_11380 (MdoG) [AJD95811.1]
  IT63_09090 (MdoD) [AJD95393.1]
GHnc
  IT63_21425 [AJD97617.1]
  IT63_11145 [AJD95765.1]
GT1
  IT63_16260 [AJD96685.1]
GT2
  IT63_11375 [AJD95810.1]
  IT63_12995 [AJD96098.1]
  IT63_13015 [AJD96102.1]
  IT63_13795 [AJD96236.1]
  IT63_14885 [AJD96437.1]
  IT63_20935 [AJD97534.1]
  IT63_06655 [AJD94957.1]
  IT63_05735 [AJD94793.1]
  IT63_06675 [AJD94961.1]
  IT63_06805 [AJD94982.1]
  IT63_05240 (short fragment) [AJD94698.1]
GT4
  IT63_13010 [AJD96101.1]
  IT63_20970 [AJD97540.1]
  IT63_20995 [AJD97545.1]
  IT63_21010 [AJD97547.1]
  IT63_06665 [AJD94959.1]
  IT63_06700 [AJD94966.1]
  IT63_06730 [AJD94970.1]
  IT63_06810 [AJD94983.1]
GT5
  IT63_20060 (GlgA) [AJD97373.1]
GT8
  IT63_20985 [AJD97543.1]
  IT63_20990 [AJD97544.1]
GT9
  IT63_20955 [AJD97537.1]
  IT63_20960 [AJD97538.1]
  IT63_21015 [AJD97548.1]
GT19
  IT63_04080 (LpxB) [AJD94490.1]
GT20
  IT63_07570 [AJD95117.1]
GT26
  IT63_22035 [AJD97722.1]
GT28
  IT63_03555 (MurG) [AJD94388.1]
GT30
  IT63_21020 [AJD97549.1]
GT35
  IT63_20025 [AJD97366.1]
  IT63_20055 [AJD97372.1]
GT51
  IT63_19090 (MtgA) [AJD97194.1]
  IT63_19920 (MrcA) [AJD97345.1]
  IT63_03885 (MrcB) [AJD94454.1]
  IT63_04560 [AJD94578.1]
GT56
  IT63_22025 [AJD97720.1]
GT73
  IT63_20975 [AJD97541.1]
GT83
  IT63_05720 (ArnT) [AJD94790.1]
GT119
  IT63_03550 [AJD94387.1]
  IT63_13425 [AJD96166.1]
GT120
  IT63_22030 [AJD97721.1]
GT121
  IT63_20965 [AJD97539.1]
GTnc
  IT63_12990 [AJD96097.1]
CE8
  IT63_12720 [AJD96053.1]
CE9
  IT63_13220 (NagA) [AJD96138.1]
CE11
  IT63_03585 (LpxC) [AJD94394.1]
CBM34+GH13
  IT63_14555 [AJD96377.1]
CBM48+GH13
  IT63_20070 [AJD97375.1]
  IT63_20075 [AJD97376.1]
  IT63_09415 [AJD95451.1]
  IT63_09425 [AJD95453.1]
CBM50
  IT63_16375 [AJD96705.1]
  IT63_17025 (NlpD) [AJD96818.1]
  IT63_17650 [AJD96931.1]
  IT63_07760 [AJD95155.1]